Isoprenoid biosynthesis in Roseimicrobium ORNL1

Genome GCF_011044495.1 (Verrucomicrobiota); 14 of 18 orthologous groups present.

- GlpA, Glycerol-3-phosphate dehydrogenase (COG0578; EC 1.1.5.3): G5S37_RS23655 (WP_165207314.1, 520 aa)
- GpsA, Glycerol-3-phosphate dehydrogenase (COG0240; EC 1.1.1.94): G5S37_RS05275 (WP_165201535.1, 353 aa)
- DAK1, Dihydroxyacetone kinase (COG2376; EC 2.7.1.29;EC 2.7.1.121): G5S37_RS14020 (WP_165204933.1, 336 aa), G5S37_RS14050 (WP_165204943.1, 211 aa)
- GldA, Glycerol dehydrogenase (COG0371; EC 1.1.1.6): G5S37_RS16355 (WP_165205532.1, 349 aa)
- ERG12, Mevalonate kinase (COG1577; EC 2.7.1.36): G5S37_RS22845 (WP_165206984.1, 333 aa)
- Idi, Isopentenyldiphosphate isomerase (COG1443; EC 5.3.3.2): G5S37_RS16710 (WP_165205600.1, 442 aa)
- LldD, Isopentenyl-diphosphate delta-isomerase (COG1304; EC 5.3.3.2): G5S37_RS02835 (WP_165200619.1, 383 aa)
- Dxr, 1-deoxy-D-xylulose 5-phosphate reductoisomerase (COG0743; EC 1.1.1.267): G5S37_RS24075 (WP_165207400.1, 417 aa)
- IspA, Geranylgeranyl pyrophosphate synthase (COG0142; EC 2.5.1.10): G5S37_RS03820 (WP_165201004.1, 580 aa), G5S37_RS21395 (WP_165206477.1, 335 aa), G5S37_RS30015 (WP_240914748.1, 305 aa)
- IspD, 2-C-methyl-D-erythritol 4-phosphate cytidylyltransferase (COG1211; EC 2.7.7.60): G5S37_RS27565 (WP_165208743.1, 234 aa)
- IspE, 4-diphosphocytidyl-2-C-methyl-D-erythritol 2-phosphate synthase (COG1947; EC 2.7.1.148): G5S37_RS17285 (WP_240914659.1, 277 aa)
- IspF, 2-C-methyl-D-erythritol 2,4-cyclodiphosphate synthase (COG0245; EC 4.6.1.12): G5S37_RS07510 (WP_165202328.1, 162 aa)
- IspG, 4-hydroxy-3-methylbut-2-enyl diphosphate synthase IspG/GcpE (COG0821; EC 1.17.7.1;EC 1.17.7.3): G5S37_RS30285 (WP_165210196.1, 602 aa)
- IspH, 4-Hydroxy-3-methylbut-2-enyl diphosphate reductase IspH (COG0761; EC 1.17.7.4): G5S37_RS22830 (WP_165206978.1, 300 aa), G5S37_RS26115 (WP_165208151.1, 425 aa)
Not found in this genome: PksG (COG3425), HMG1 (COG1257), ERG8 (COG3890), MVD1 (COG3407)
